A KEGG organism pathway
Organism: Atlantibacter hermannii (Prokaryotes > Bacteria > Enterobacteria > Atlantibacter)
Derived from the reference map by orthology, which does not show that the pathway is active here.

Reactions:
  Propenoyl-CoA <=> 3-Hydroxypropionyl-CoA. 3-Hydroxypropionyl-CoA <=> Propenoyl-CoA + H2O (R03045, EC 4.2.1.17). Catalysed by 3-hydroxyacyl-CoA dehydrogenase / enoyl-CoA hydratase / 3-hydroxybutyryl-CoA epimerase: fadJ (NCTC12129_01468); 3-hydroxyacyl-CoA dehydrogenase / enoyl-CoA hydratase / 3-hydroxybutyryl-CoA epimerase / enoyl-CoA isomerase: fadB (NCTC12129_04706).
  beta-Alanine <=> 3-Oxopropanoate. beta-Alanine + 2-Oxoglutarate <=> 3-Oxopropanoate + L-Glutamate (R00908, EC 2.6.1.19). Catalysed by 4-aminobutyrate aminotransferase: goaG (NCTC12129_00320).
  beta-Alanine => Pantothenate. ATP + (R)-Pantoate + beta-Alanine <=> AMP + Diphosphate + Pantothenate (R02473, EC 6.3.2.1). Catalysed by pantoate--beta-alanine ligase: panC (NCTC12129_00930).
  L-Aspartate => beta-Alanine. L-Aspartate <=> beta-Alanine + CO2 (R00489, EC 4.1.1.11). Catalysed by aspartate 1-decarboxylase: panD (NCTC12129_00929).
  5,6-Dihydrouracil <=> 3-Ureidopropionate. 5,6-Dihydrouracil + H2O <=> 3-Ureidopropionate (R02269, EC 3.5.2.2). Catalysed by dihydropyrimidinase: hyuA (NCTC12129_04055).
  4-Aminobutyraldehyde => 4-Aminobutanoate. 4-Aminobutyraldehyde + NAD+ + H2O <=> 4-Aminobutanoate + NADH + H+ (R02549, EC 1.2.1.19). Catalysed by aminobutyraldehyde dehydrogenase: ydcW (NCTC12129_02711).

Name of this pathway: beta-Alanine metabolism - Atlantibacter hermannii
KEGG pathway ahn00410
Class: Metabolism > Metabolism of other amino acids
